A KEGG organism pathway
Organism: Levilactobacillus zymae (Prokaryotes > Bacteria > Bacilli > Levilactobacillus)
Derived from the reference map by orthology, which does not show that the pathway is active here.

[Reactions]
* 4-Hydroxyphenylacetaldehyde => 4-Hydroxyphenylethanol. 4-Hydroxyphenylethanol + NAD+ <=> 4-Hydroxyphenylacetaldehyde + NADH + H+ (R04304, EC 1.1.1.90). Catalysed by aryl-alcohol dehydrogenase: LZ3411_2192.
* Succinate semialdehyde => Succinate. Succinate semialdehyde + NAD+ + H2O <=> Succinate + NADH + H+ (R00713, EC 1.2.1.16). Catalysed by succinate-semialdehyde dehydrogenase / glutarate-semialdehyde dehydrogenase: LZ3411_0298, LZ3411_1766.
* Succinate semialdehyde => Succinate. Succinate semialdehyde + NADP+ + H2O <=> Succinate + NADPH + H+ (R00714, EC 1.2.1.16, 1.2.1.79). Catalysed by succinate-semialdehyde dehydrogenase / glutarate-semialdehyde dehydrogenase: LZ3411_0298, LZ3411_1766.
* 3,4-Dihydroxyphenylethyleneglycol <=> 3,4-Dihydroxymandelaldehyde. 3,4-Dihydroxyphenylethyleneglycol + NAD+ <=> 3,4-Dihydroxymandelaldehyde + NADH + H+ (R04880, EC 1.1.1.1). Catalysed by acetaldehyde dehydrogenase / alcohol dehydrogenase: LZ3411_2306; alcohol dehydrogenase, propanol-preferring: LZ3411_1458, LZ3411_2173.

[Other genes on the map]
* LZ3411_0102: decarboxylase, putative [K22330; EC 4.1.1.25]

Name of this pathway: Tyrosine metabolism - Levilactobacillus zymae
KEGG pathway lzy00350
Class: Metabolism > Amino acid metabolism
